Methionine and cysteine metabolism in Anaerovorax odorimutans DSM 5092
Subsystem of AGORA2 Anaerovorax odorimutans DSM 5092, a genome-scale metabolic model of Anaerovorax odorimutans DSM 5092, version 2.01. It holds 14 reactions and 13 genes.

- 5 Methyltetrahydropteroyltri L glutamate + S-Adenosyl-L-homocysteine + H+ <-> S-Adenosyl-L-methionine + Tetrahydropteroyltri L glutamate in the cytosol. Methyltransferase (EC 2.1.1.-), encoded by K292_RS0109505.
- S-Adenosyl-L-homocysteine + H2O <-> Adenosine + L-homocysteine in the cytosol. Adenosylhomocysteinase (EC 3.3.1.1), encoded by K292_RS0106770.
- O-Acetyl-L-homoserine + Reduced thioredoxin + thiosulfate(2-) <-> Acetate + H+ + L-homocysteine + Sulfite + Oxidized thioredoxin in the cytosol. O-Acetyl-L-homoserine acetate-lyase (EC 2.5.1.49), encoded by K292_RS0100305.
- O-Acetyl-L-serine + Reduced thioredoxin + thiosulfate(2-) <-> Acetate + L-cysteine + H+ + Sulfite + Oxidized thioredoxin in the cytosol. cysteine synthase (Thiosulfate) (EC 2.5.1.47), encoded by K292_RS0102715 or K292_RS0108465.
- L-Methionine Sulfoxide + Reduced thioredoxin <-> H2O + L-methionine + Oxidized thioredoxin in the cytosol. L-methionine-S-oxide reductase, reversible (EC 1.8.4.13, 1.8.4.14), encoded by K292_RS0106220.
- ATP + H2O + L-methionine -> S-Adenosyl-L-methionine + phosphate + Diphosphate in the cytosol. Methionine Adenosyltransferase (EC 2.5.1.6), encoded by K292_RS0112135.
- 5-Methyltetrahydrofolate + L-homocysteine <-> H+ + L-methionine + 5,6,7,8-Tetrahydrofolate in the cytosol. 5-MethyltetrahydrofolateL-homocysteine S-methyltransferase (EC 2.1.1.13), encoded by K292_RS0114535.
- 5 Methyltetrahydropteroyltri L glutamate + L-homocysteine -> L-methionine + Tetrahydropteroyltri L glutamate in the cytosol. 5 methyltetrahydropteroyltriglutamate homocysteine S methyltransferase (EC 2.1.1.14), encoded by K292_RS0109505.
- O-Acetyl-L-homoserine + Hydrogen sulfide -> Acetate + H+ + L-homocysteine in the cytosol. O-acetylhomoserine (thiol)-lyase (EC 2.5.1.49), encoded by K292_RS0100305.
- L-homoserine + Succinyl-CoA -> CoA + O-Succinyl-L-homoserine in the cytosol. homoserine O-succinyltransferase (EC 2.3.1.46), encoded by K292_RS0107415.
- Hydrogen sulfide + O-Succinyl-L-homoserine -> H+ + L-homocysteine + Succinate in the cytosol. O-succinylhomoserine lyase (H2S), irreversible (EC 4.2.99.9), encoded by K292_RS0100305.
- Acetyl-CoA + L-serine -> O-Acetyl-L-serine + CoA in the cytosol. Serine acetyltransferase (EC 2.3.1.30), encoded by K292_RS0110025 or K292_RS0113580.
- O-Acetyl-L-serine + Hydrogen sulfide -> Acetate + L-cysteine + H+ in the cytosol. cysteine synthase (EC 2.5.1.47), encoded by K292_RS0108465 or K292_RS0102715.
- L-serine -> Ammonium + Pyruvate in the cytosol. L-Serine Ammonia-Lyase Ec:4.3.1.17, encoded by K292_RS17220 and K292_RS0112950.